Organism: Salinimonas sediminis N102, genome GCF_003429285.1 (Gammaproteobacteria); 11 of 12 orthologous groups of one pathway present.

- ModA, ABC-type molybdate transport system, periplasmic component (COG0725): D0Y50_RS11540 (WP_218023535.1, 242 aa)
- ModB, ABC-type molybdate transport system, permease component (COG4149): D0Y50_RS11535 (WP_117318751.1, 222 aa)
- ModC, ABC-type molybdate transport system, ATPase component (COG4148): D0Y50_RS11530 (WP_147318236.1, 348 aa)
- MoaA, GTP 3',8-cyclase MoaA (COG2896; EC 4.1.99.22): D0Y50_RS06155 (WP_117315981.1, 322 aa)
- MoaC, Molybdenum cofactor biosynthesis enzyme MoaC (COG0315; EC 4.6.1.17): D0Y50_RS11555 (WP_117317077.1, 160 aa)
- MoaE, Molybdopterin synthase catalytic subunit MoaE (COG0314; EC 2.8.1.12): D0Y50_RS11545 (WP_108567141.1, 154 aa)
- MoaD, Molybdopterin synthase sulfur carrier subunit MoaD (COG1977; EC 2.8.1.12): D0Y50_RS11550 (WP_108567140.1, 81 aa)
- MobA, Molybdopterin-guanine dinucleotide biosynthesis protein A (COG0746; EC 2.7.7.77): D0Y50_RS15600 (WP_232366283.1, 183 aa)
- ThiF, Molybdopterin biosynthesis adenylyltransferase (COG0476; EC 2.7.7.80): D0Y50_RS11565 (WP_117317079.1, 250 aa), D0Y50_RS18695 (WP_117318413.1, 252 aa)
- MoeA, Molybdopterin Mo-transferase (COG0303; EC 2.10.1.1): D0Y50_RS08530 (WP_117316465.1, 419 aa)
- MoaB, Molybdopterin adenylyltransferase MoaB/MogA (COG0521; EC 2.7.7.75): D0Y50_RS11560 (WP_108567138.1, 169 aa)
Not found in this genome: MobB (COG1763)

Pathway or system: Molybdopterin biosynthesis.
